DTTP biosynthesis in Klugiella xanthotipulae

Class: Pyrimidine metabolism. Proteins placed by automatic annotation (unreviewed entries).

Member: thymidylate synthase (FAD) (EC 2.1.1.148). Genes: thyX (FB466_1409, A0A543HY32)
  dUMP + (6R)-5,10-methylene-5,6,7,8-tetrahydrofolate + NADPH + H(+) = dTMP + (6S)-5,6,7,8-tetrahydrofolate + NADP(+) [RHEA:29043]
